Propanoyl-CoA Degradation (SMP0477283)

Organism: Bacteroides eggerthii DSM 20697
Category: Metabolite Pathway / Metabolic
Propagated by homology from SMP0002069

Description:
The degradation of propanoyl-CoA starts with propanoyl-CoA undergoing a decarboxylase reaction by reacting with hydrogen carbonate and ATP resulting in the release of a phosphate, an ADP, a hydrogen ion and an S-methylmalonyl-CoA. This compound in turn reacts through an epimerase reaction resulting in the release of a R-methylmalonyl-CoA. This compound in turn can undergo a reversible reaction through a methylmalonyl-CoA mutase resulting in the release of a succinyl-CoA. This compound can be converted back to R-methylmalonyl-CoA through a methylmalonyl-CoA mutase. Methylmalonyl-CoA can then be converted into propanoyl-CoA through a methylmalonyl CoA decarboxylase . This compound in turn reacts with a succinate through a propionyl-CoA succinate CoA transferase resulting in the release of a propanoate and a succinyl-CoA.

Compounds and other labels in the diagram:
Adenosylcobalamin; Propionic acid; Propionyl-CoA; R-Methylmalonyl-CoA; S-Methylmalonyl-CoA; Succinic acid; Succinyl-CoA